One subsystem of AGORA2 Rickettsiella grylli, a genome-scale metabolic model of Rickettsiella grylli, version 2.01: 3 reactions and 3 genes.

1. Mannose-1-Phosphate Guanylyltransferase (GDP), EC 2.7.7.22
   GDP + proton + D-Mannose 1-phosphate -> GDP-alpha-D-mannose(2-) + hydrogenphosphate  (cytosol)
   Genes: RICGR_RS04305
   Rhea 12908; KEGG R00883; MetaNetX MNXR101376

2. GDP-D-Mannose Dehydratase, EC 4.2.1.47
   GDP-alpha-D-mannose(2-) -> GDP-4-dehydro-6-deoxy-alpha-D-mannose(2-) + Water  (cytosol)
   Genes: RICGR_RS04315
   Rhea 23823; KEGG R00888; MetaNetX MNXR100377

3. Phosphomannomutase, EC 5.4.2.8
   D-Mannose 1-phosphate <-> D-Mannose 6-phosphate  (cytosol)
   Genes: RICGR_RS01630
   Rhea 11143; KEGG R01818; MetaNetX MNXR101729

Subsystem: Fructose and mannose metabolism